Starch and sucrose metabolism in unclassified Lachnospiraceae (metagenomic species pangenome msp_1541)
Subsystem of Gut microbiome atlas model msp_1541, a genome-scale metabolic model of unclassified Lachnospiraceae (metagenomic species pangenome msp_1541). It holds 18 reactions.
The model file names no subsystems; reactions are grouped by the subsystem or pathway that their identifiers have in BiGG, VMH, KEGG or MetaCyc, so a group may be only a fragment of its pathway.

- H2O + TRHL => 2 D-Glucose in the cytosol. alpha,alpha-Trehalose glucohydrolase (EC 3.2.1.28), no gene assigned.
- Phosphate + H+ + CELB <=> D-Glucose + Glucose-1-phosphate in the cytosol. Cellobiose:orthophosphate alpha-D-glucosyltransferase (EC 2.4.1.20), no gene assigned.
- Phosphate + H+ + TRHL <=> D-Glucose + beta-D-Glucose 1-phosphate in the cytosol. alpha,alpha-Trehalose:orthophosphate beta-D-glucosyltransferase (EC 2.4.1.64), no gene assigned.
- Maltose + Amylotriose <=> D-Glucose + Maltotetraose in the cytosol. Amylomaltase (maltotriose) (EC 2.4.1.25), no gene assigned.
- Maltose + Maltotetraose <=> D-Glucose + Maltopentaose in the cytosol. Amylomaltase (maltotetraose) (EC 2.4.1.25), no gene assigned.
- Maltose + Maltopentaose <=> D-Glucose + Maltohexaose in the cytosol. Amylomaltase (maltopentaose) (EC 2.4.1.25), no gene assigned.
- beta-D-Glucose 1-phosphate <=> beta-D-Glucose 6-phosphate in the cytosol. beta-D-Glucose 1-phosphate 1,6-phosphomutase (EC 5.4.2.6), no gene assigned.
- Phosphate + H+ + Sucrose <=> D-Fructose + Glucose-1-phosphate in the cytosol. Sucrose:orthophosphate alpha-D-glucosyltransferase (EC 2.4.1.7), no gene assigned.
- ATP + Glucose-1-phosphate <=> PPi + ADPglucose in the cytosol. ATP:alpha-D-glucose-1-phosphate adenyltransferase (EC 2.7.7.27), no gene assigned.
- Phosphate + H+ + Starch <=> Glucose-1-phosphate + Amylose in the cytosol. 1,4-alpha-D-Glucan:orthophosphate alpha-D-glucosyltransferase (EC 2.4.1.1), no gene assigned.
- H2O + CELB => 2 beta-D-Glucose in the cytosol. beta-D-Glucoside glucohydrolase (EC 3.2.1.21), no gene assigned.
- H2O + CELB => 2 D-Glucose in the cytosol. 1,4-beta-D-Glucan glucohydrolase (EC 3.2.1.74, 3.2.1.21), no gene assigned.
- H+ + Sucrose + Protein N-pros-phosphohistidine => 6-Phosphosucrose + Protein histidine in the cytosol. Protein-N(pai)-phosphohistidine:sugar N(pai)-phosphotransferase (EC 2.7.1.69), no gene assigned.
- H2O + 6-Phosphosucrose => D-glucose-6-phosphate + D-Fructose in the cytosol. Sucrose 6-phosphate fructohydrolase (EC 3.2.1.26), no gene assigned.
- H2O + Cyclomaltodextrin => Maltodextrin in the cytosol. Cyclomaltodextrin dextrin-hydrolase (decyclizing) (EC 3.2.1.54), no gene assigned.
- H2O + D-Glucoside => D-Glucose + ROH in the cytosol. D-Glucoside glucohydrolase (EC 3.2.1.21), no gene assigned.
- Starch => 4 D-Glucose + Maltose in the cytosol. 1,4-alpha-D-Glucan maltohydrolase (EC 3.2.1.2), no gene assigned.
- H2O + Maltose => 2 D-Glucose in the cytosol. alpha-D-Glucoside glucohydrolase (EC 3.2.1.20), no gene assigned.